Organism: Homo sapiens
Evidence: text mining, prediction, high-throughput screens or automatic expansion of pathway diagrams; not curated as such by hand

Text-mined or predicted regulation:
1. Transcription factors without a cited paper, each regulates transcription of [this gene product]: ATF1, ZEB1, ZFX [HOCOMOCO, ReMap, DoRothEA confidence C]; BHLHE40, E2F6, EP300, HDAC2, HEY1, JUND, MYC, RAD21, RXRA, SP1, TBP, TCF4, USF1, USF2 [ENCODE-distal]; CEBPA, E2F1, EGR1, FOS, STAT1, TFAP2C, ZNF263 [PAZAR, DoRothEA confidence D]; CTCF [ENCODE-distal, JASPAR, PAZAR, DoRothEA confidence C]; E2F4 [ENCODE-proximal, PAZAR, ReMap, DoRothEA confidence B]; GFI1B, GLYR1, KLF13, KLF6, MYNN, NFATC1, NRF1, RARA, THAP1, YY1, ZNF197, ZNF83, ZZZ3 [ReMap, DoRothEA confidence D]; HNF4A [ENCODE-distal, PAZAR, DoRothEA confidence D]; HNF4G [ENCODE-distal, ReMap, DoRothEA confidence D]; SNAI2 [HOCOMOCO, JASPAR, ReMap, DoRothEA confidence C]; TAL1 [ENCODE-proximal]

Target: NSD2
Identifier: O96028
Protein name: Histone-lysine N-methyltransferase NSD2